Organism: Actinoplanes octamycinicus. Proteins placed by automatic annotation (unreviewed entries).

Sub-pathway: D-xylulose 5-phosphate from L-arabinose (bacterial route)
Step 1 of 3: L-arabinose isomerase (EC 5.3.1.4). Genes: araA (BJY16_007779, A0A7W7H5C7), araA (BJY16_008175, A0A7W7H639)
  beta-L-arabinopyranose = L-ribulose [RHEA:14821]

Pathway: L-arabinose degradation via L-ribulose (carbohydrate degradation) in Actinoplanes octamycinicus.
